Lysine biosynthesis - Saxibacter everestensis
KEGG pathway sevr00300
Organism: Saxibacter everestensis (Prokaryotes > Bacteria > Actinomycetota > Saxibacter)
The steps and any description are KEGG's general ones. This genome's genes are matched to them by orthology.
Class: Metabolism > Amino acid metabolism

[Lysine biosynthesis, succinyl-DAP pathway, aspartate => lysine (module M00016, complete in this genome)]
Step 1: L-Aspartate => 4-Phospho-L-aspartate. ATP + L-Aspartate <=> ADP + 4-Phospho-L-aspartate (R00480, EC 2.7.2.4). Catalysed by aspartate kinase: LWF01_13385.
Step 2: 4-Phospho-L-aspartate => L-Aspartate 4-semialdehyde. L-Aspartate 4-semialdehyde + Orthophosphate + NADP+ <=> 4-Phospho-L-aspartate + NADPH + H+ (R02291, EC 1.2.1.11). Catalysed by aspartate-semialdehyde dehydrogenase: LWF01_13380.
Step 3: L-Aspartate 4-semialdehyde => (2S,4S)-4-Hydroxy-2,3,4,5-tetrahydrodipicolinate. L-Aspartate 4-semialdehyde + Pyruvate <=> (2S,4S)-4-Hydroxy-2,3,4,5-tetrahydrodipicolinate + H2O (R10147, EC 4.3.3.7). Catalysed by 4-hydroxy-tetrahydrodipicolinate synthase: dapA (LWF01_04960), LWF01_07170, LWF01_08935, LWF01_14305, dapA (LWF01_17840).
Step 4: (2S,4S)-4-Hydroxy-2,3,4,5-tetrahydrodipicolinate => 2,3,4,5-Tetrahydrodipicolinate. 2,3,4,5-Tetrahydrodipicolinate + NAD+ + H2O <=> (2S,4S)-4-Hydroxy-2,3,4,5-tetrahydrodipicolinate + NADH + H+ (R04198, EC 1.17.1.8). Catalysed by 4-hydroxy-tetrahydrodipicolinate reductase: dapB (LWF01_04940). Alternatively: 2,3,4,5-Tetrahydrodipicolinate + NADP+ + H2O <=> (2S,4S)-4-Hydroxy-2,3,4,5-tetrahydrodipicolinate + NADPH + H+ (R04199, EC 1.17.1.8). Catalysed by 4-hydroxy-tetrahydrodipicolinate reductase: dapB.
Step 5: 2,3,4,5-Tetrahydrodipicolinate => N-Succinyl-2-L-amino-6-oxoheptanedioate. Succinyl-CoA + 2,3,4,5-Tetrahydrodipicolinate + H2O <=> CoA + N-Succinyl-2-L-amino-6-oxoheptanedioate (R04365, EC 2.3.1.117). Catalysed by 2,3,4,5-tetrahydropyridine-2,6-dicarboxylate N-succinyltransferase: dapD (LWF01_10460).
Step 6: N-Succinyl-2-L-amino-6-oxoheptanedioate <=> N-Succinyl-LL-2,6-diaminoheptanedioate. N-Succinyl-LL-2,6-diaminoheptanedioate + 2-Oxoglutarate <=> N-Succinyl-2-L-amino-6-oxoheptanedioate + L-Glutamate (R04475, EC 2.6.1.17). Catalysed by acetylornithine/N-succinyldiaminopimelate aminotransferase: LWF01_05185; N-succinyldiaminopimelate aminotransferase: LWF01_10200.
Step 7: N-Succinyl-LL-2,6-diaminoheptanedioate => LL-2,6-Diaminoheptanedioate. N-Succinyl-LL-2,6-diaminoheptanedioate + H2O <=> Succinate + LL-2,6-Diaminoheptanedioate (R02734, EC 3.5.1.18). Catalysed by succinyl-diaminopimelate desuccinylase: dapE (LWF01_10455).
Step 8: LL-2,6-Diaminoheptanedioate <=> meso-2,6-Diaminoheptanedioate (R02735, EC 5.1.1.7). Catalysed by diaminopimelate epimerase: dapF (LWF01_05025).
Step 9: meso-2,6-Diaminoheptanedioate => L-Lysine. meso-2,6-Diaminoheptanedioate <=> L-Lysine + CO2 (R00451, EC 4.1.1.20). Catalysed by diaminopimelate decarboxylase: lysA (LWF01_05725), lysA (LWF01_10105).

[Further reactions]
* 2-Oxoadipate <=> L-2-Aminoadipate. L-2-Aminoadipate + 2-Oxoglutarate <=> 2-Oxoadipate + L-Glutamate (R01939, EC 2.6.1.39). Catalysed by 2-aminoadipate transaminase: LWF01_14560, LWF01_17135.
* meso-2,6-Diaminoheptanedioate => UDP-N-acetylmuramoyl-L-alanyl-gamma-D-glutamyl-meso-2,6-diaminopimelate. ATP + UDP-N-acetylmuramoyl-L-alanyl-D-glutamate + meso-2,6-Diaminoheptanedioate <=> ADP + Orthophosphate + UDP-N-acetylmuramoyl-L-alanyl-gamma-D-glutamyl-meso-2,6-diaminopimelate (R02788, EC 6.3.2.13). Catalysed by UDP-N-acetylmuramoyl-L-alanyl-D-glutamate--2,6-diaminopimelate ligase: LWF01_05940.
* UDP-N-acetylmuramoyl-L-alanyl-gamma-D-glutamyl-meso-2,6-diaminopimelate => UDP-N-acetylmuramoyl-L-alanyl-D-glutamyl-6-carboxy-L-lysyl-D-alanyl-D-alanine. ATP + UDP-N-acetylmuramoyl-L-alanyl-gamma-D-glutamyl-meso-2,6-diaminopimelate + D-Alanyl-D-alanine <=> ADP + Orthophosphate + UDP-N-acetylmuramoyl-L-alanyl-D-glutamyl-6-carboxy-L-lysyl-D-alanyl-D-alanine (R04617, EC 6.3.2.10). Catalysed by UDP-N-acetylmuramoyl-tripeptide--D-alanyl-D-alanine ligase: murF (LWF01_05945).
* L-Homoserine <=> L-Aspartate 4-semialdehyde. L-Homoserine + NAD+ <=> L-Aspartate 4-semialdehyde + NADH + H+ (R01773, EC 1.1.1.3). Catalysed by homoserine dehydrogenase: LWF01_10100.
* L-Homoserine <=> L-Aspartate 4-semialdehyde. L-Homoserine + NADP+ <=> L-Aspartate 4-semialdehyde + NADPH + H+ (R01775, EC 1.1.1.3). Catalysed by homoserine dehydrogenase: LWF01_10100.

[Modules complete in this genome]
* Lysine biosynthesis, succinyl-DAP pathway, aspartate => lysine (M00016)
